MapMan bin: RNA biosynthesis > RNA polymerase II-dependent transcription > transcription elongation > SPT4-SPT5 transcription elongation complex > component SPT5
Species: Acer truncatum
Database: MapMan bin assignment (PLAZA 5.0)
Identifier: 15.3.5.3.2
Parent bin: RNA biosynthesis > RNA polymerase II-dependent transcription > transcription elongation > SPT4-SPT5 transcription elongation complex

Genes assigned to this bin (1):
- Atru.chr13.1704
